Nitrogen metabolism in Dethiosulfovibrio salsuginis USBA 82
Subsystem of EMBL GEMs Dethiosulfovibrio salsuginis USBA 82, a genome-scale metabolic model of Dethiosulfovibrio salsuginis USBA 82. It holds 4 reactions and 5 genes.
The model file names no subsystems; reactions are grouped by the subsystem or pathway that their identifiers have in BiGG, VMH, KEGG or MetaCyc, so a group may be only a fragment of its pathway.

- Allantoin + H2O -> Allantoate + H+ in the cytosol. Allantoinase (EC 3.5.2.5), encoded by WP_085545004.1 or WP_085545013.1.
- ATP + CO2 + Ammonium <-> ADP + Carbamoyl phosphate + 2 H+ in the cytosol. Carbamate kinase (EC 2.7.2.2), encoded by WP_085545003.1.
- 2 H+ + 2 Nitric oxide + 2 Rubredoxin reduced -> H2O + Nitrous oxide + 2 Rubredoxin oxidized in the cytosol. Nitric oxide reductase (rubredoxin), encoded by WP_085544385.1 and WP_085544426.1.
- 2 H+ + H2O + (-)-Ureidoglycolate -> CO2 + Glyoxylate + 2 Ammonium in the cytosol. Ureidoglycolate hydrolase (EC 3.5.3.19), no gene assigned.